Reproductive structure development

Organism: Leersia perrieri
Source: Plant Reactome R-LPE-9031669; GO: reproductive structure development (GO:0048608)

Inferred computationally, by protein orthology, from the curated rice pathway; names of forms and residue numbers follow that pathway's proteins.

Parent pathway: Growth and developmental processes
Child pathways:
- Reproductive meristem phase change
- Flower development
- Inflorescence development
- Anther and pollen development
- Seed development

Members (sub-pathways included) (165): LPERR01G05030, LPERR01G05440, LPERR01G06160, LPERR01G06210, LPERR01G06340, LPERR01G06560, LPERR01G09270, LPERR01G11210, LPERR01G18060, LPERR01G20100, LPERR01G20380, LPERR01G20810, LPERR01G22260, LPERR01G23350, LPERR01G24570, LPERR01G25000, LPERR01G26810, LPERR01G29530, LPERR01G29920, LPERR01G37140, LPERR02G01320, LPERR02G01340, LPERR02G03590, LPERR02G06750, LPERR02G07920, LPERR02G08140, LPERR02G15110, LPERR02G16580, LPERR02G17740, LPERR02G19270, LPERR02G22680, LPERR02G25270, LPERR02G26360, LPERR02G26450, LPERR02G27960, LPERR02G29340, LPERR02G30810, LPERR02G31980, LPERR03G01640, LPERR03G02420, LPERR03G03610, LPERR03G04410, LPERR03G04420, LPERR03G05760, LPERR03G07630, LPERR03G10180, LPERR03G11840, LPERR03G13050, LPERR03G13960, LPERR03G22160, LPERR03G26210, LPERR03G26230, LPERR03G26400, LPERR03G27210, LPERR03G27480, LPERR03G27660, LPERR03G27770, LPERR03G28970, LPERR03G30650, LPERR03G31340, LPERR03G32150, LPERR03G33590, LPERR04G01450, LPERR04G07640, LPERR04G11840, LPERR04G19570, LPERR04G19640, LPERR04G21480, LPERR04G22650, LPERR04G23110, LPERR04G23850, LPERR04G24160, LPERR04G24570, LPERR04G24670, LPERR04G26090, LPERR05G02360, LPERR05G02800, LPERR05G03210, LPERR05G05550, LPERR05G07400, LPERR05G09060, LPERR05G12200, LPERR05G18660, LPERR05G19160, LPERR05G19650, LPERR05G20190, LPERR05G21420, LPERR05G22500, LPERR05G22710, LPERR05G23920, LPERR06G00260, LPERR06G01410, LPERR06G01810, LPERR06G01820, LPERR06G03520, LPERR06G03680, LPERR06G05720, LPERR06G07610, LPERR06G07720, LPERR06G09360, LPERR06G09370, LPERR06G12560, LPERR06G14850, LPERR06G15840, LPERR06G20540, LPERR06G21020, LPERR06G22260, LPERR06G23440, LPERR07G00480, LPERR07G02450, LPERR07G06910, LPERR07G07430, LPERR07G08310, LPERR07G10800, LPERR07G14050, LPERR07G17270, LPERR07G22430, LPERR07G23680, LPERR07G24210, LPERR08G00960, LPERR08G03230, LPERR08G03280, LPERR08G03690, LPERR08G04400, LPERR08G04950, LPERR08G05100, LPERR08G09730, LPERR08G12740, LPERR08G15200, LPERR08G16940, LPERR08G17590, LPERR08G18310, LPERR09G00060, LPERR09G02730, LPERR09G03150, LPERR09G03420, LPERR09G03460, LPERR09G10900, LPERR09G13860, LPERR10G03360, LPERR10G06940, LPERR10G07370, LPERR10G07960, LPERR10G09060, LPERR10G09680, LPERR10G09970, LPERR10G11560, LPERR10G12950, LPERR10G13290, LPERR10G15080, LPERR11G01920, LPERR11G06320, LPERR11G11710, LPERR11G11950, LPERR11G13000, LPERR11G14680, LPERR11G15810, LPERR12G01080, LPERR12G02050, LPERR12G05240, LPERR12G09930, LPERR12G11760, LPERR12G15470, LPERR12G16010, LPERR12G16510